Glucocorticoid biosynthesis in Capra hircus
Subsystem of 9925 (GEMsforTrophicLevels), a genome-scale metabolic model of Capra hircus. It holds 8 reactions and 6 genes.

1. Steroid 17Alpha-Monooxygenase (HMR_1981), EC 1.14.99.9
   H+ + NADPH + O2 + progesterone -> 17alpha-hydroxyprogesterone + H2O + NADP+  (cytosol)
   Genes: CYP17A1B or CYP17A1A
   Evidence: PMID 10406467

2. HMR_1985, EC 1.14.99.-
   17alpha-hydroxyprogesterone + NADPH + O2 -> 4-androstene-3,17-dione + acetate + H2O + NADP+  (cytosol)
   Genes: CYP17A1B or BCO2 or CYP17A1A
   Evidence: PMID 7578007, 10049998

3. Steroid 21-Monooxygenase (HMR_1988), EC 1.14.99.10
   17alpha-hydroxyprogesterone + H+ + NADPH + O2 -> 11-deoxycortisol + H2O + NADP+  (cytosol)
   Genes: CYP21A1 or ENSCHIG00000022212
   Evidence: PMID 3487786, 3038528

4. HMR_1987, EC 1.14.99.-
   17alpha-hydroxyprogesterone + NADPH + O2 <-> 4-androstene-3,17-dione + acetate + H2O + NADP+  (endoplasmic reticulum)
   Genes: CYP17A1B or BCO2 or CYP17A1A
   Evidence: PMID 7578007, 10049998

5. 11Beta-Hydroxysteroid Dehydrogenase (HMR_1996), EC 1.1.1.146
   cortisol + NADP+ -> cortisone + H+ + NADPH  (cytosol)
   Genes: HSD11B1
   Evidence: PMID 1885595

6. HMR_1999, EC 1.14.15.4, 1.14.99.9
   cortisol + H+ + 2 NADPH + O2 -> 11beta-hydroxyandrost-4-ene-3,17-dione + acetate + 2 H2O + 2 NADP+  (cytosol)
   Genes: CYP17A1B or BCO2 or CYP17A1A
   Evidence: PMID 10049998

7. HMR_2000, EC 1.14.15.4, 1.14.99.-
   cortisol + H+ + 2 NADPH + O2 -> 11beta-hydroxyandrost-4-ene-3,17-dione + acetate + 2 H2O + 2 NADP+  (mitochondria)
   Genes: CYP17A1B or BCO2 or CYP17A1A
   Evidence: PMID 10049998

8. HMR_2001, EC 1.14.15.4, 1.14.99.-
   cortisol + H+ + 2 NADPH + O2 -> 11beta-hydroxyandrost-4-ene-3,17-dione + acetate + 2 H2O + 2 NADP+  (endoplasmic reticulum)
   Genes: CYP17A1B or BCO2 or CYP17A1A
   Evidence: PMID 10049998